(S)-allantoin degradation in Paractinoplanes atraurantiacus

Class: Nitrogen metabolism. Proteins placed by automatic annotation (unreviewed entries).

Sub-pathway: (S)-ureidoglycolate from allantoate (aminidohydrolase route)
Step 1 of 1: allantoicase (EC 3.5.3.4). Genes: alc (SAMN05421748_12199, A0A285JJT4)
  allantoate + H2O = (S)-ureidoglycolate + urea [RHEA:11016]
